# Nucleotide metabolism > purines > catabolism

Organism: Carica papaya
Source: MapMan bin assignment (PLAZA 5.0)

Nucleotide metabolism > purines > catabolism > 5'-nucleotidase (1):
Cpa.g.sc36.81

Nucleotide metabolism > purines > catabolism > ureidoglycolate amidohydrolase (1):
Cpa.g.sc58.52

Nucleotide metabolism > purines > catabolism > guanosine deaminase (GSDA) (1):
- Cpa.g.sc264.14

Nucleotide metabolism > purines > catabolism > NSH1-NSH2 nucleoside hydrolase heterodimer (2):
- Cpa.g.sc151.9
- Cpa.g.sc5.45

Nucleotide metabolism > purines > catabolism > urate oxidase (UOX) (1):
- Cpa.g.sc54.21

Nucleotide metabolism > purines > catabolism > allantoinase (1):
- Cpa.g.sc27.55

Nucleotide metabolism > purines > catabolism > ureidoglycine aminohydrolase (1):
- Cpa.g.sc98.38

Identifier: 6.1.5
Parent bin: Nucleotide metabolism > purines
Child terms with annotated genes: Nucleotide metabolism > purines > catabolism > 5'-nucleotidase (1); Nucleotide metabolism > purines > catabolism > ureidoglycolate amidohydrolase (1); Nucleotide metabolism > purines > catabolism > guanosine deaminase (GSDA) (1); Nucleotide metabolism > purines > catabolism > NSH1-NSH2 nucleoside hydrolase heterodimer (2); Nucleotide metabolism > purines > catabolism > urate oxidase (UOX) (1); Nucleotide metabolism > purines > catabolism > allantoinase (1); Nucleotide metabolism > purines > catabolism > ureidoglycine aminohydrolase (1)
